Carbon fixation in photosynthetic organisms in Vibrio sp. (strain Ex25)
Subsystem of Path2Models BMID000000141783, a genome-scale metabolic model of Vibrio sp. (strain Ex25). It holds 20 reactions and 44 genes.
The model assigns no subsystems; reactions are grouped by the KEGG pathway of their KEGG reaction, so a group may be only a fragment of its pathway. Arrows are two-way because the pipeline did not curate directions.

reaction | equation | compartment | EC | gene rule | PMID
D-fructose-1,6-bisphosphate D-glyceraldehyde-3-phosphate-lyase (glycerone-phosphate-forming) | D-fructofuranose 1,6-bisphosphate(4-) <-> D-glyceraldehyde 3-phosphate + glycerone phosphate | intracellular | 4.1.2.13 | fbaA or MetaCyc_GJJG_952_MONOMER | -
D-glyceraldehyde-3-phosphate:NAD+ oxidoreductase (phosphorylating) | H(+) + NADH(2-) + 3-phosphonato-D-glyceroyl phosphate(4-) <-> D-glyceraldehyde 3-phosphate + NAD(+) + phosphate | intracellular | 1.2.1.12, 1.2.1.13, 1.2.1.59 | VEA_RS17730 or VEA_RS02625 or gap or MetaCyc_GJJG_544_MONOMER or MetaCyc_GJJG_1399_MONOMER | -
D-glyceraldehyde-3-phosphate aldose-ketose-isomerase | glycerone phosphate <-> D-glyceraldehyde 3-phosphate | intracellular | 5.3.1.1 | tpiA or MetaCyc_GJJG_152_MONOMER | -
Sedoheptulose-7-phosphate:D-glyceraldehyde-3-phosphate glycolaldehyde transferase | sedoheptulose 7-phosphate(2-) + D-glyceraldehyde 3-phosphate <-> D-xylulose 5-phosphate(2-) + D-ribose 5-phosphate | intracellular | 2.2.1.1 | tkt or tkt or MetaCyc_GJJG_3562_MONOMER or MetaCyc_GJJG_947_MONOMER | -
D-ribose-5-phosphate aldose-ketose-isomerase | D-ribulose 5-phosphate(2-) <-> D-ribose 5-phosphate | intracellular | 5.3.1.20, 5.3.1.6 | rpiA or MetaCyc_GJJG_3995_MONOMER or MetaCyc_GJJG_959_MONOMER | -
D-Ribulose-5-phosphate 3-epimerase | D-xylulose 5-phosphate(2-) <-> D-ribulose 5-phosphate(2-) | intracellular | 5.1.3.1 | rpe or MetaCyc_GJJG_779_MONOMER | -
ATP:D-ribulose-5-phosphate 1-phosphotransferase | H(+) + D-ribulose 1,5-bisphosphate(4-) + ADP <-> D-ribulose 5-phosphate(2-) + ATP | intracellular | 2.7.1.19 | VEA_RS03525 or MetaCyc_GJJG_728_MONOMER | -
D-Fructose 6-phosphate:D-glyceraldehyde-3-phosphate glycolaldehyde transferase | D-xylulose 5-phosphate(2-) + D-erythrose 4-phosphate(2-) <-> D-glyceraldehyde 3-phosphate + beta-D-fructofuranose 6-phosphate(2-) | intracellular | 2.2.1.1 | tkt or tkt or MetaCyc_GJJG_3562_MONOMER or MetaCyc_GJJG_947_MONOMER | -
D-glyceraldehyde-3-phosphate:NADP+ oxidoreductase (phosphorylating) | H(+) + 3-phosphonato-D-glyceroyl phosphate(4-) + NADPH <-> NADP(+) + D-glyceraldehyde 3-phosphate + phosphate | intracellular | 1.2.1.13, 1.2.1.59 | VEA_RS17730 or VEA_RS02625 or gap or MetaCyc_GJJG_3615_MONOMER | -
(S)-Malate:NADP+ oxidoreductase(oxaloacetate-decarboxylating) | CO(2) + pyruvate + NADPH <-> NADP(+) + (S)-malate | intracellular | 1.1.1.38, 1.1.1.39, 1.1.1.40, 4.1.1.3 | VEA_RS03640 or MetaCyc_GJJG_751_MONOMER | -
(S)-malate:NAD+ oxidoreductase | H(+) + NADH(2-) + oxaloacetate <-> NAD(+) + (S)-malate | intracellular | 1.1.1.299, 1.1.1.37, 1.1.1.38 | mdh or MetaCyc_GJJG_68_MONOMER | -
(S)-malate:NAD+ oxidoreductase (decarboxylating) | NAD(+) + (S)-malate <-> NADH(2-) + CO(2) + pyruvate | intracellular | 1.1.1.38, 1.1.1.39, 1.1.1.40, 4.1.1.3 | VEA_RS10970 or VEA_RS03640 or MetaCyc_GJJG_2235_MONOMER | -
ATP:oxaloacetate carboxy-lyase (transphosphorylating;phosphoenolpyruvate-forming) | CO(2) + ADP + phosphoenolpyruvate <-> ATP + oxaloacetate | intracellular | 4.1.1.49 | pckA or ppc or MetaCyc_GJJG_288_MONOMER | -
L-Aspartate:2-oxoglutarate aminotransferase | oxaloacetate + L-glutamate <-> 2-oxoglutarate + L-aspartate(1-) | intracellular | 2.6.1.1 | VEA_RS15605 or VEA_RS12425 or MetaCyc_GJJG_2536_MONOMER or MetaCyc_GJJG_3178_MONOMER or MetaCyc_GJJG_3679_MONOMER or MetaCyc_GJJG_1639_MONOMER | -
L-Alanine:2-oxoglutarate aminotransferase | pyruvate + L-glutamate <-> 2-oxoglutarate + L-alanine zwitterion | intracellular | 2.6.1.2 | VEA_RS12425 or VEA_RS03935 or ald or VEA_RS15605 | -
phosphate:oxaloacetate carboxy-lyase (adding phosphate;phosphoenolpyruvate-forming) | H(+) + oxaloacetate + phosphate <-> CO(2) + H2O + phosphoenolpyruvate | intracellular | 4.1.1.31 | ppc or pckA | -
(S)-malate:NADP+ oxidoreductase | H(+) + oxaloacetate + NADPH <-> NADP(+) + (S)-malate | intracellular | 1.1.1.299, 1.1.1.82 | mdh | -
D-Fructose-1,6-bisphosphate 1-phosphohydrolase | H2O + D-fructofuranose 1,6-bisphosphate(4-) <-> beta-D-fructofuranose 6-phosphate(2-) + phosphate | intracellular | 3.1.3.11 | fbp or glpX or pfkA or MetaCyc_GJJG_81_MONOMER or MetaCyc_GJJG_146_MONOMER | -
Sedoheptulose 1,7-bisphosphate D-glyceraldehyde-3-phosphate-lyase | D-erythrose 4-phosphate(2-) + glycerone phosphate <-> sedoheptulose 1,7-bisphosphate(4-) | intracellular | 4.1.2.-, 4.1.2.13 | fbaA | -
ATP:3-phospho-D-glycerate 1-phosphotransferase | 3-phosphonato-D-glyceroyl phosphate(4-) + ADP <-> 3-phospho-D-glycerate + ATP | intracellular | 2.7.2.3 | VEA_RS04600 or MetaCyc_GJJG_951_MONOMER | -

Genes: fbaA, MetaCyc_GJJG_952_MONOMER, VEA_RS17730, VEA_RS02625, gap, MetaCyc_GJJG_544_MONOMER, MetaCyc_GJJG_1399_MONOMER, tpiA, MetaCyc_GJJG_152_MONOMER, fbp, glpX, pfkA, MetaCyc_GJJG_81_MONOMER, MetaCyc_GJJG_146_MONOMER, VEA_RS04600, MetaCyc_GJJG_951_MONOMER, pckA, ppc, MetaCyc_GJJG_288_MONOMER, mdh, MetaCyc_GJJG_68_MONOMER, tkt, MetaCyc_GJJG_3562_MONOMER, MetaCyc_GJJG_947_MONOMER, rpiA, MetaCyc_GJJG_3995_MONOMER, MetaCyc_GJJG_959_MONOMER, rpe, MetaCyc_GJJG_779_MONOMER, VEA_RS15605, VEA_RS12425, MetaCyc_GJJG_2536_MONOMER, MetaCyc_GJJG_3178_MONOMER, MetaCyc_GJJG_3679_MONOMER, MetaCyc_GJJG_1639_MONOMER, VEA_RS03935, ald, VEA_RS10970, VEA_RS03640, MetaCyc_GJJG_2235_MONOMER, MetaCyc_GJJG_751_MONOMER, MetaCyc_GJJG_3615_MONOMER, VEA_RS03525, MetaCyc_GJJG_728_MONOMER